# RNA biosynthesis > organelle machinery > RNA polymerase activities > plastid-encoded RNA polymerase (PEP) complex > essential co-factor components > component PAP3/TAC10

Organism: Brassica oleracea
Source: MapMan bin assignment (PLAZA 5.0)

Genes assigned to this bin (1):
- BolC1t03137H

Identifier: 15.6.1.2.2.3
Parent bin: RNA biosynthesis > organelle machinery > RNA polymerase activities > plastid-encoded RNA polymerase (PEP) complex > essential co-factor components
